Organism: Tarenaya hassleriana
Source: PlantRegMap
Method: promoter scan with the factor's binding motif, no further support

Genes with the motif in their promoter (858):
LOC104807798, LOC104801819, LOC104801032, LOC104803168, LOC104799337, LOC104824257, LOC104812093, LOC104803465, LOC104805513, LOC104812943, LOC104806396, LOC104807095, LOC104809720, LOC104823683, LOC104813351, LOC104803212, LOC104823205, LOC104814963, LOC104804501, LOC104822930, LOC104820117, LOC104806173, LOC104820274, LOC104801821, LOC104798717,
LOC104822928, LOC104826499, LOC104810720, LOC104802786, LOC104820988, LOC104825951, LOC104802067, TRNAT-AGU, LOC104823466, LOC104821993, LOC104820377, LOC104810068, LOC104821556, LOC104826183, LOC104811262, LOC104819504, LOC104809076, LOC104802629, LOC104802022, LOC104810402, LOC104824994, LOC104815881, LOC104817480, LOC104820723, LOC104799271,
LOC104823756, LOC104826334, LOC104824987, LOC104804752, LOC104818437, LOC104798987, LOC104807270, LOC104816508, LOC104801669, LOC104798650, LOC104811126, LOC104803590, LOC104799117, LOC104802040, LOC104826001, LOC104819917, LOC104821276, LOC104806386, LOC104818192, TRNAP-CGG, LOC104827748, LOC104827031, LOC104827254, LOC104802306, LOC104812329,
LOC104804719, LOC104811941, LOC104810087, LOC104811611, LOC104822593, LOC104815379, LOC104807978, LOC104824685, LOC104811051, LOC104805110, LOC104799187, LOC104811705, LOC104817379, LOC104799664, LOC104813990, LOC104805608, LOC104814247, LOC104803165, LOC104818326, LOC104801306, LOC104809116, LOC104818073, LOC104825041, LOC104809479, LOC104822380,
LOC104810818, LOC104825988, LOC104802172, LOC104817197, LOC104814832, LOC104816456, LOC104804194, LOC104803185, LOC104804255, LOC104798701, TRNAL-CAG, LOC104801334, LOC104806719, LOC104814157, LOC104805135, LOC104807794, LOC104821513, LOC104799639, LOC104807543, LOC104799996, LOC104818426, LOC104800625, LOC104818740, LOC104821805, LOC104802083,
LOC104816655, LOC104803988, LOC104817322, LOC104800266, LOC104801291, LOC104802605, LOC104821968, LOC104804930, LOC104814385, LOC104817326, LOC104800042, LOC104822304, LOC104824738, LOC104800164, LOC104814838, LOC104799666, LOC104817466, LOC104820019, LOC104821137, LOC104804008, LOC104810996, LOC104813751, LOC104817264, LOC104800756, LOC104813880,
LOC104818690, LOC104819240, LOC104820776, LOC104801330, LOC104811307, LOC104826650, LOC104821334, LOC104812539, LOC104817283, LOC104810279, LOC104825696, LOC104806535, LOC104822153, LOC104812827, LOC104800662, LOC104810693, LOC104820046, LOC104800776, LOC104810977, LOC104812058, LOC104819303, LOC104822096, LOC104820833, LOC104810236, LOC104800045,
LOC104809728, LOC104813133, LOC104814145, LOC104805361, LOC104803077, LOC104806413, LOC104801926, LOC104823543, LOC104814760, LOC104801556, LOC104808103, LOC104824400, LOC104819791, LOC104801735, LOC104819209, LOC104825143, TRNAL-UAA, LOC104825970, LOC104825792, LOC104825893, LOC104804546, LOC104818575, LOC104821026, LOC104808914, LOC104826792,
LOC104801092, LOC104826725, LOC104820970, LOC104812946, LOC104816206, LOC104802890, LOC104798648, LOC104818477, LOC104815165, LOC104820798, LOC104815065, LOC104824074, LOC104818338, LOC104813549, LOC104800671, LOC104811421, LOC104802531, LOC104804756, LOC104802598, LOC104822184, LOC104800657, LOC104827252, LOC104811335, LOC104816054, LOC104802169,
LOC104822407, LOC104799646, LOC104815794, LOC104816517, LOC104818679, LOC104799056, LOC104807621, LOC104820523, LOC104814133, LOC104798707, LOC104822417, LOC104819581, LOC104805596, LOC104808821, LOC104813243, LOC104806258, LOC104812491, LOC104802060, LOC104809296, LOC104824988, LOC104799193, LOC104814073, LOC104822927, LOC104827104, LOC104807034,
LOC104824223, LOC104815713, LOC104800342, LOC104813036, LOC104806292, LOC104816945, LOC104803466, LOC104812717, LOC104804352, LOC104817568, LOC104820890, LOC104807736, LOC104805054, LOC104827324, LOC104817185, LOC104805281, LOC104821986, LOC104817202, LOC104819957, LOC104806488, LOC104811214, LOC104825889, LOC104810715, LOC104820658, LOC104804256,
LOC104814561, LOC104825001, LOC104800206, LOC104814451, LOC104827129, LOC104827646, LOC104825219, LOC104807738, LOC104803078, LOC104805073, LOC104823638, LOC104816612, LOC104825924, LOC104806157, LOC104808742, LOC104825683, LOC104813425, LOC104799932, LOC104820834, LOC104803759, LOC104801167, LOC104824893, LOC104807376, LOC104814973, LOC104808466,
LOC104819052, LOC104807886, LOC104827560, LOC104819192, LOC104813017, LOC104806953, LOC104801466, LOC104822488, LOC104811855, LOC104807262, LOC104824721, LOC104827350, LOC104806736, LOC104801471, LOC104805385, LOC104812692, LOC104815868, LOC104818702, LOC104811663, LOC104826875, LOC104814159, LOC104802914, LOC104823400, LOC104807191, LOC104809037,
LOC104814296, LOC104811463, LOC104812629, LOC104803968, LOC104805844, LOC104816755, LOC104805593, LOC104812901, LOC104802410, LOC104813893, LOC104806793, LOC104812327, LOC104805183, LOC104823089, LOC104811697, LOC104811332, LOC104804366, LOC104814083, LOC104807933, LOC104815712, LOC104821034, LOC104809289, LOC104822041, LOC104800712, LOC104815278,
LOC104805567, LOC104804555, LOC104810721, LOC104826313, LOC104817892, LOC104814161, LOC104824260, LOC104817564, LOC104820672, LOC104803835, LOC104802796, LOC104821921, LOC104826602, LOC104805123, LOC104800410, LOC104804290, LOC104798507, LOC104813384, LOC104825702, LOC104802262, LOC104815957, LOC104813054, LOC104811271, TRNAA-UGC, LOC104806120,
LOC104817713, LOC104827574, LOC104816528, LOC104824450, LOC104805746, LOC104813219, LOC104807769, LOC104817930, LOC104809733, LOC104804993, LOC104817504, LOC104800254, LOC104816469, LOC104806471, LOC104804770, LOC104808830, LOC104803543, LOC104804564, LOC104803432, LOC104816780, LOC104812727, LOC104821090, LOC104826091, LOC104825620, LOC104802452,
LOC104798501, LOC104800423, LOC104808104, LOC104799611, LOC104805753, LOC104798359, LOC104823047, LOC104824822, LOC104826653, LOC104815841, LOC104826325, LOC104802182, LOC104812666, LOC104812804, LOC104824427, LOC104824931, LOC104802853, LOC104800759, LOC104826581, LOC104822362, LOC104812726, LOC104800170, LOC104803209, LOC104817069, LOC104816769,
LOC104817376, LOC104803238, LOC104819690, LOC104817572, LOC104806274, LOC104813455, LOC104822113, LOC104824146, LOC104808130, LOC104821146, LOC104827325, LOC104821813, LOC104808540, LOC104816865, LOC104818749, LOC104802360, LOC104822705, LOC104809068, LOC104818741, LOC104817760, LOC104807038, LOC104809443, LOC104818609, LOC104827750, LOC104804230,
LOC104826506, LOC104805597, LOC104799329, LOC104827354, LOC104817991, LOC104821226, LOC104800011, LOC104826563, LOC104814075, LOC104808275, LOC104803452, LOC104810431, LOC104803006, LOC104800110, LOC104813834, LOC104820874, LOC104820112, LOC104808919, LOC104799731, LOC104807542, LOC104813991, LOC104826306, LOC104814645, LOC104811635, LOC104827438,
LOC104817085, LOC104799064, LOC104816213, LOC104816644, LOC104802982, LOC104798985, LOC104808526, LOC104823206, LOC104818425, LOC104807760, LOC104823715, LOC104805174, LOC104806018, LOC104812613, LOC104818244, LOC104805983, LOC104827730, LOC104811263, LOC104810717, LOC104811644, LOC104809729, LOC104816572, LOC104827056, LOC104805899, LOC104803632,
LOC104802603, LOC104804820, LOC104808510, LOC104817633, LOC104816169, LOC104802300, LOC104811420, LOC104810775, LOC104822093, LOC104825407, LOC104826544, LOC104802443, LOC104819946, LOC104798371, LOC104824182, LOC104803389, LOC104801576, LOC104802278, LOC104813220, LOC104803262, LOC104811162, LOC104805341, LOC104822476, LOC104810805, LOC104816917,
LOC104827441, LOC104811308, LOC104812634, LOC104817152, LOC104815978, LOC104820869, LOC104822260, LOC104820892, LOC104801172, LOC104823957, LOC104818250, LOC104820598, LOC104824656, LOC104824110, LOC104805309, LOC104808731, LOC104822011, LOC104805656, LOC104824789, LOC104805761, LOC104819884, LOC104807641, LOC104817693, LOC104820082, LOC104818431,
LOC104801767, LOC104812963, LOC104826751, LOC104821282, LOC104815979, LOC104818325, LOC104803685, LOC104819035, LOC104818731, LOC104818964, LOC104803008, LOC104800875, LOC104827193, LOC104827402, LOC104805020, LOC104818488, LOC104803656, LOC104827582, LOC104815525, LOC104820720, LOC104821060, LOC104811564, LOC104826741, LOC104800841, LOC104827297,
LOC104804966, LOC104806883, LOC104825600, LOC104805502, LOC104807516, LOC104802368, LOC104806844, LOC104812860, LOC104807187, LOC104809284, LOC104827240, LOC104801820, LOC104805706, LOC104814033, LOC104809354, LOC104819070, LOC104821625, LOC104820782, LOC104827223, LOC104816547, LOC104827126, LOC104827376, LOC104823618, LOC104805134, LOC104809275,
LOC104803542, LOC104812754, LOC104799256, LOC104806800, LOC104802015, LOC104813086, LOC104824395, LOC104819742, LOC104824232, LOC104799531, LOC104814010, LOC104826640, LOC104803811, LOC104826752, LOC104810278, LOC104803370, LOC104822745, LOC104826769, LOC104813299, LOC104821520, LOC104805374, LOC104807188, LOC104814979, LOC104806681, LOC104822178,
LOC104818607, LOC104809779, LOC104813667, LOC104801988, LOC104827477, LOC104824846, LOC104798660, LOC104815509, LOC104827521, LOC104826958, LOC104821534, LOC104802657, LOC104803995, LOC104819377, LOC104799641, LOC104820719, LOC104811309, LOC104810773, LOC104816862, LOC104826176, LOC104801881, LOC104803183, LOC104799466, LOC104802520, TRNAG-UCC,
LOC104803770, LOC104811964, LOC104801804, LOC104812018, LOC104802495, LOC104806944, LOC104808825, LOC104826588, LOC104824386, LOC104810761, LOC104824787, LOC104807737, LOC104808970, LOC104819862, LOC104808839, LOC104819394, LOC104815402, LOC104799501, LOC104825781, LOC104810792, LOC104820680, LOC104802426, LOC104825244, LOC104827657, TRNAC-GCA,
LOC104802191, LOC104821904, LOC104801571, LOC104818396, LOC104802099, LOC104804147, LOC104805781, LOC104822945, LOC104820955, LOC104811220, LOC104818874, LOC104809950, LOC104807555, LOC104825971, LOC104825334, LOC104827244, LOC104825351, LOC104814453, LOC104818519, LOC104819101, LOC104817473, LOC104802399, LOC104818605, LOC104816065, LOC104810041,
LOC104812380, LOC104819900, LOC104816200, LOC104806387, LOC104812859, LOC104800528, LOC104803067, LOC104801703, LOC104803328, LOC104801104, LOC104825828, LOC104802728, LOC104798935, LOC104806290, LOC104809667, LOC104827352, LOC104819792, LOC104802510, LOC104806728, LOC104812337, LOC104820097, LOC104807955, LOC104821324, LOC104820077, LOC104827517,
LOC104818963, LOC104808225, LOC104821310, LOC104814540, LOC104802217, LOC104823103, LOC104806192, LOC104803240, LOC104823982, TRNAG-GCC, LOC104808901, LOC104816614, LOC104821620, LOC104805175, LOC104815673, LOC104826776, LOC104800665, LOC104800560, LOC104809962, LOC104821138, LOC104826491, LOC104816033, LOC104819507, LOC104817284, LOC104809959,
LOC104819832, LOC104802050, LOC104807734, LOC104819874, LOC104816542, LOC104824261, LOC104803018, LOC104799483, LOC104819810, LOC104808761, LOC104817169, LOC104822505, LOC104805362, LOC104807218, LOC104820909, LOC104807336, LOC104809983, LOC104817030, LOC104807748, LOC104825834, LOC104800742, LOC104827549, LOC104825288, LOC104816913, LOC104806234,
LOC104826755, LOC104817010, LOC104803583, LOC104800876, LOC104811310, LOC104824543, LOC104825104, LOC104814888, LOC104814004, LOC104800932, LOC104816679, LOC104812059, LOC104801252, LOC104815455, LOC104805213, LOC104811947, LOC104809868, LOC104804892, LOC104810716, LOC104818670, LOC104807728, LOC104811538, LOC104814733, LOC104812720, TRNAS-AGA,
LOC104815644, LOC104816771, LOC104804274, LOC104809235, LOC104805722, LOC104824029, LOC104809736, LOC104822190, LOC104818899, LOC104806390, LOC104825698, LOC104813120, LOC104815880, LOC104822192, LOC104800727, LOC104820340, LOC104819875, LOC104813701, LOC104802326, LOC104803700, LOC104810771, LOC104804957, LOC104808439, LOC104811624, LOC104811086,
LOC104806614, LOC104820038, LOC104807147, LOC104806722, TRNAQ-CUG, LOC104816078, LOC104824181, LOC104815824, LOC104819157, LOC104801523, LOC104813602, LOC104814002, LOC104813082, LOC104817417, LOC104817323, LOC104815722, LOC104813055, LOC104803609, LOC104803830, LOC104806031, LOC104806446, LOC104811482, LOC104819727, LOC104818613, LOC104816453,
LOC104808619, LOC104827384, LOC104814423, LOC104824394, LOC104799947, LOC104807160, LOC104801162, LOC104806096

Regulon: LOC104805528 targets
Product: transcription factor BIM3
